# Exopolysaccharide biosynthesis - Vreelandella alkaliphila
KEGG pathway halk00543
Organism: Vreelandella alkaliphila (Prokaryotes > Bacteria > other Gammaproteobacteria > Vreelandella)
Derived from the reference map by orthology, which does not show that the pathway is active here.
Class: Metabolism > Glycan biosynthesis and metabolism

Genes
* cysE (CUU95_02855): serine O-acetyltransferase [K00640; EC 2.3.1.30]
